Organism: Heliomicrobium undosum. Proteins placed by automatic annotation (unreviewed entries).

Sub-pathway: formate from pyruvate
Step 1 of 1: formate C-acetyltransferase (EC 2.3.1.54). Genes: pflB (GTO91_09680, A0A845L185)
  formate + acetyl-CoA = pyruvate + CoA [RHEA:11844]

Pathway: pyruvate fermentation (fermentation) in Heliomicrobium undosum.
